Adenosylcobalamin biosynthesis in Palaeococcus pacificus DY20341

Class: Cofactor biosynthesis. Proteins placed by automatic annotation (unreviewed entries).

Sub-pathway: adenosylcobalamin from cob(II)yrinate a,c-diamide
Step 7 of 7: adenosylcobinamide-GDP ribazoletransferase (EC 2.7.8.26). Genes: cobS (PAP_03180, A0A075LSF1)
  alpha-ribazole 5'-phosphate + adenosylcob(III)inamide-GDP = adenosylcob(III)alamin 5'-phosphate + GMP + H(+) [RHEA:23560]
  alpha-ribazole + adenosylcob(III)inamide-GDP = adenosylcob(III)alamin + GMP + H(+) [RHEA:16049]

Not placed at a step:
Other members. Genes: cobQ (PAP_03170, A0A075LRV3), cobD (PAP_03205, A0A075LSF7)
